Gut microbiome atlas model msp_0680c: Riboflavin metabolism
Organism: Muribaculaceae bacterium sp8 (metagenomic species pangenome msp_0680c)
10 reactions.
The model file names no subsystems; reactions are grouped by the subsystem or pathway that their identifiers have in BiGG, VMH, KEGG or MetaCyc, so a group may be only a fragment of its pathway.

1. GTP 7,8-8,9-dihydrolase (pyrophosphate-forming) (rxn00300), EC 3.5.4.25
   3 H2O + GTP → PPi + Formate + H+ + 2,5-Diamino-6-(5'-phosphoribosylamino)-4-pyrimidineone  (cytosol)

2. 2,5-Diamino-6-hydroxy-4-(5-phosphoribosylamino)-pyrimidine (rxn02475), EC 3.5.4.26
   H2O + H+ + 2,5-Diamino-6-(5'-phosphoribosylamino)-4-pyrimidineone → NH3 + 5-Amino-6--5-phosphoribosylaminouracil  (cytosol)

3. 5-amino-6-(5-phosphoribitylamino)uracil:NADP+ 1'-oxidoreductase (rxn02474), EC 1.1.1.193
   NADPH + H+ + 5-Amino-6--5-phosphoribosylaminouracil → NADP + 5-Amino-6--5-phosphoribitylaminouracil  (cytosol)

4. pyrimidine phosphatase (rxn05039), EC 3.1.3.-
   H2O + 5-Amino-6--5-phosphoribitylaminouracil → Phosphate + H+ + 4--1-D-Ribitylamino-5-aminouracil  (cytosol)

5. 6,7-Dimethyl-8-(1-D-ribityl)lumazine:6,7-dimethyl-8-(1-D-ribityl) (rxn03080), EC 2.5.1.9
   4--1-D-Ribitylamino-5-aminouracil + 3-4-dihydroxy-2-butanone4-phosphate ⇌ 2 H2O + Phosphate + H+ + 6-7-Dimethyl-8--1-D-ribityllumazine  (cytosol)

6. 6,7-Dimethyl-8-(1-D-ribityl)lumazine:6,7-dimethyl-8-(1-D-ribityl) (rxn00048), EC 2.5.1.9
   2 6-7-Dimethyl-8--1-D-ribityllumazine → Riboflavin + 4--1-D-Ribitylamino-5-aminouracil  (cytosol)

7. ATP:riboflavin 5'-phosphotransferase (rxn00392), EC 2.7.1.26
   ATP + Riboflavin → ADP + FMN  (cytosol)

8. ATP:FMN adenylyltransferase (rxn00122), EC 2.7.7.2
   ATP + FMN → PPi + FAD  (cytosol)

9. Riboflavin-5-phosphate phosphohydrolase (acid optimum) (rxn00391), EC 3.1.3.2
   H2O + FMN → Phosphate + H+ + Riboflavin  (cytosol)

10. 3,4-Dihydroxy-2-butanone 4-phosphate synthase (rxn05040), EC 4.1.99.12
   D-Ribulose5-phosphate → Formate + H+ + 3-4-dihydroxy-2-butanone4-phosphate  (cytosol)